Organism: Acanthamoeba castellanii str. Neff. Proteins placed by automatic annotation (unreviewed entries).

Sub-pathway: N-acetyl-alpha-D-glucosamine 1-phosphate from alpha-D-glucosamine 6-phosphate (route I)
Step 1 of 2: glucosamine-phosphate N-acetyltransferase (EC 2.3.1.4). Genes: ACA1_219740 (L8GRH7)
  D-glucosamine 6-phosphate + acetyl-CoA = N-acetyl-D-glucosamine 6-phosphate + CoA + H(+) [RHEA:10292]

Pathway: UDP-N-acetyl-alpha-D-glucosamine biosynthesis (nucleotide-sugar biosynthesis) in Acanthamoeba castellanii str. Neff.
